L-arginine biosynthesis in Rhodobium orientis

Class: Amino-acid biosynthesis. Proteins placed by automatic annotation (unreviewed entries).

Sub-pathway: N(2)-acetyl-L-ornithine from L-glutamate
Step 1 of 4: amino-acid N-acetyltransferase (EC 2.3.1.1); glutamate N-acetyltransferase (EC 2.3.1.35). Genes: argJ (CH339_19700, A0A327JFD0)
  L-glutamate + acetyl-CoA = N-acetyl-L-glutamate + CoA + H(+) [RHEA:24292]
  N(2)-acetyl-L-ornithine + L-glutamate = N-acetyl-L-glutamate + L-ornithine [RHEA:15349]
Step 2 of 4: acetylglutamate kinase (EC 2.7.2.8). Genes: argB (CH339_09355, A0A327JXD3)
  N-acetyl-L-glutamate + ATP = N-acetyl-L-glutamyl 5-phosphate + ADP [RHEA:14629]
Step 3 of 4: N-acetyl-gamma-glutamyl-phosphate reductase (EC 1.2.1.38). Genes: argC (CH339_13265, A0A327JMH6)
  N-acetyl-L-glutamate 5-semialdehyde + phosphate + NADP(+) = N-acetyl-L-glutamyl 5-phosphate + NADPH + H(+) [RHEA:21588]
Step 4 of 4: acetylornithine transaminase (EC 2.6.1.11). Genes: argD (CH339_11410, A0A327JNC7)
  N(2)-acetyl-L-ornithine + 2-oxoglutarate = N-acetyl-L-glutamate 5-semialdehyde + L-glutamate [RHEA:18049]

Sub-pathway: carbamoyl phosphate from bicarbonate
Step 1 of 1: carbamoyl-phosphate synthase (glutamine-hydrolyzing) (EC 6.3.5.5). Genes: carA (CH339_00860, A0A327JX18)
  hydrogencarbonate + L-glutamine + 2 ATP + H2O = carbamoyl phosphate + L-glutamate + 2 ADP + phosphate + 2 H(+) [RHEA:18633]
  L-glutamine + H2O = L-glutamate + NH4(+) [RHEA:15889]
Step 1 of 1: carbamoyl-phosphate synthase (glutamine-hydrolyzing) (EC 6.3.5.5); carbamoyl-phosphate synthase (ammonia) (EC 6.3.4.16). Genes: carB (CH339_00835, A0A327JUA6)
  hydrogencarbonate + L-glutamine + 2 ATP + H2O = carbamoyl phosphate + L-glutamate + 2 ADP + phosphate + 2 H(+) [RHEA:18633]
  hydrogencarbonate + NH4(+) + 2 ATP = carbamoyl phosphate + 2 ADP + phosphate + 2 H(+) [RHEA:18029]

Sub-pathway: L-arginine from L-ornithine and carbamoyl phosphate
Step 2 of 3: argininosuccinate synthase (EC 6.3.4.5). Genes: argG (CH339_06290, A0A327JU84)
  L-citrulline + L-aspartate + ATP = 2-(N(omega)-L-arginino)succinate + AMP + diphosphate + H(+) [RHEA:10932]
Step 3 of 3: argininosuccinate lyase (EC 4.3.2.1). Genes: argH (CH339_20800, A0A327JEV7)
  2-(N(omega)-L-arginino)succinate = fumarate + L-arginine [RHEA:24020]
